O-glycan metabolism in Felis catus
Subsystem of 9685 (GEMsforTrophicLevels), a genome-scale metabolic model of Felis catus. It holds 19 reactions and 31 genes.

- [protein] + serine → [protein]-L-serine + H2O in the cytosol. HMR 7197, no gene assigned.
- [protein]-L-serine + UDP-N-acetyl-D-galactosamine → H+ + Tn-antigen + UDP in the Golgi apparatus. HMR_7436 (EC 2.4.1.41), encoded by ENSFCAG00000002235 or ENSFCAG00000002404 or ENSFCAG00000004412 or ENSFCAG00000004556 or ENSFCAG00000004856 or ENSFCAG00000005953 or ENSFCAG00000006350 or ENSFCAG00000007503 or ENSFCAG00000007772 or ENSFCAG00000008104 or ENSFCAG00000008106 or ENSFCAG00000008630 or ENSFCAG00000008831 or ENSFCAG00000008871 or ENSFCAG00000012681 or ENSFCAG00000014984 or ENSFCAG00000015348 or ENSFCAG00000027087 or ENSFCAG00000027241.
- Tn-antigen + UDP-N-acetylglucosamine → core 3 + H+ + UDP in the Golgi apparatus. HMR_7174 (EC 2.4.1.147), encoded by ENSFCAG00000014442.
- core 3 + UDP-N-acetylglucosamine → core 4 + H+ + UDP in the Golgi apparatus. HMR_7175 (EC 2.4.1.148), encoded by ENSFCAG00000012912 or ENSFCAG00000014442.
- Tn-antigen + UDP-N-acetylglucosamine → G00031 + H+ + UDP in the Golgi apparatus. Beta-1, 3-Galactosyl-O-Glycosyl-Glycoprotein Beta-1, 6-N-Acetylglucosaminyltransferase (EC 2.4.1.102), encoded by ENSFCAG00000010125 or ENSFCAG00000012912 or ENSFCAG00000030141.
- G00031 + UDP-galactose → G00032 + H+ + UDP in the Golgi apparatus. HMR 7181 (EC 2.4.1.-), encoded by ENSFCAG00000009515.
- CMP-N-acetylneuraminate + Tn-antigen → CMP + H+ + sialyl-Tn antigen in the Golgi apparatus. HMR_7183 (EC 2.4.99.3), encoded by ENSFCAG00000004234.
- Tn-antigen + UDP-galactose → H+ + T-antigen + UDP in the Golgi apparatus. HMR_7438 (EC 2.4.1.122), encoded by ENSFCAG00000010443 or ENSFCAG00000029442.
- CMP-N-acetylneuraminate + T-antigen → CMP + H+ + sialyl-T antigen in the Golgi apparatus. HMR_7171 (EC 2.4.99.4), encoded by ENSFCAG00000011276 or ENSFCAG00000021902 or ENSFCAG00000030674.
- CMP-N-acetylneuraminate + sialyl-T antigen → CMP + disialyl-T antigen + H+ in the Golgi apparatus. HMR_7172 (EC 2.4.99.3), encoded by ENSFCAG00000004234.
- T-antigen + UDP-N-acetylglucosamine → core 2 + H+ + UDP in the Golgi apparatus. HMR_7440 (EC 2.4.1.102), encoded by ENSFCAG00000010125 or ENSFCAG00000012912 or ENSFCAG00000030141.
- core 2 + UDP-N-acetylglucosamine → glcnac-alpha-1,4-core 2 + H+ + UDP in the Golgi apparatus. HMR_8255 (EC 2.4.1.-), encoded by ENSFCAG00000002224.
- T-antigen + UDP-N-acetylglucosamine → glcnac-alpha-1,4-core 1 + H+ + UDP in the Golgi apparatus. HMR_8254 (EC 2.4.1.-), encoded by ENSFCAG00000002224.
- Tn-antigen + UDP-N-acetyl-D-galactosamine → core 5 + H+ + UDP in the Golgi apparatus. HMR_8256, no gene assigned.
- Tn-antigen + UDP-N-acetylglucosamine → core 6 + H+ + UDP in the Golgi apparatus. HMR_8257, encoded by ENSFCAG00000030141.
- core 6 + UDP-galactose → F1alpha + H+ + UDP in the Golgi apparatus. HMR_8258, no gene assigned.
- Tn-antigen + UDP-N-acetyl-D-galactosamine → core 7 + H+ + UDP in the Golgi apparatus. HMR_8260, no gene assigned.
- Tn-antigen + UDP-galactose → core 8 + H+ + UDP in the Golgi apparatus. HMR_8261, no gene assigned.
- UDP-N-acetyl-D-galactosamine + Protein-Linked Serine Or Threonine Residue (O-Glycosylation Site) → H+ + Tn-antigen + UDP in the Golgi apparatus. Galnac Transferase, Golgi Apparatus (EC 2.4.1.41), encoded by ENSFCAG00000002404 or ENSFCAG00000004412 or ENSFCAG00000004556 or ENSFCAG00000005953 or ENSFCAG00000006350 or ENSFCAG00000007503 or ENSFCAG00000007772 or ENSFCAG00000008106 or ENSFCAG00000008630 or ENSFCAG00000008831 or ENSFCAG00000012681 or ENSFCAG00000014984 or ENSFCAG00000027087 or ENSFCAG00000027241. PMID 10767557, 12417297, 12507512, 12634319, 15147861, 9765313.